Fatty acid activation in Glutamicibacter arilaitensis Re117
Subsystem of EMBL GEMs Glutamicibacter arilaitensis Re117, a genome-scale metabolic model of Glutamicibacter arilaitensis Re117. It holds 3 reactions and 5 genes.
The model file names no subsystems; reactions are grouped by the subsystem or pathway that their identifiers have in BiGG, VMH, KEGG or MetaCyc, so a group may be only a fragment of its pathway.

- ATP + CoA + Hexadecanoate (n-C16:0) -> AMP + Palmitoyl-CoA (n-C16:0CoA) + Diphosphate in the cytosol. Fatty acid  CoA ligase  hexadecanoate (EC 6.2.1.3), encoded by AARI_RS06610 or AARI_RS19285 or AARI_RS15185 or AARI_RS15445 or AARI_RS17650.
- ATP + CoA + Hexadecenoate (n-C16:1) -> AMP + Hexadecenoyl-CoA (n-C16:1CoA) + Diphosphate in the cytosol. Fatty acid  CoA ligase  hexadecenoate, encoded by AARI_RS19285 or AARI_RS15185 or AARI_RS15445 or AARI_RS17650.
- ATP + CoA + Octadecenoate (n-C18:1) -> AMP + Octadecenoyl-CoA (n-C18:1CoA) + Diphosphate in the cytosol. Fatty acid  CoA ligase  octadecenoate, encoded by AARI_RS19285 or AARI_RS15185 or AARI_RS15445 or AARI_RS17650.

Genes: AARI_RS06610, AARI_RS19285, AARI_RS15185, AARI_RS15445, AARI_RS17650